Organism: Sphaerisporangium krabiense. Proteins placed by automatic annotation (unreviewed entries).

Member: phosphatidylglycerol--prolipoprotein diacylglyceryl transferase (EC 2.5.1.145). Genes: lgt (BJ981_005075, A0A7W9DSB1)
  L-cysteinyl-[prolipoprotein] + a 1,2-diacyl-sn-glycero-3-phospho-(1'-sn-glycerol) = an S-1,2-diacyl-sn-glyceryl-L-cysteinyl-[prolipoprotein] + sn-glycerol 1-phosphate + H(+) [RHEA:56712]

Pathway: lipoprotein biosynthesis (diacylglyceryl transfer) (protein modification) in Sphaerisporangium krabiense.
